AMP biosynthesis via salvage pathway in Streptomyces tsukubensis

Class: Purine metabolism. Proteins placed by automatic annotation (unreviewed entries).

Sub-pathway: AMP from ADP
Step 1 of 1: adenylate kinase (EC 2.7.4.3). Genes: adk (B1H18_25830, A0A1V4A3W3)
  AMP + ATP = 2 ADP [RHEA:12973]

Sub-pathway: AMP from adenine
Step 1 of 1: adenine phosphoribosyltransferase (EC 2.4.2.7). Genes: apt (B1H18_03480, A0A1V4AE93)
  AMP + diphosphate = 5-phospho-alpha-D-ribose 1-diphosphate + adenine [RHEA:16609]
